Organism: Citrullus lanatus

Inferred computationally, by protein orthology, from the curated rice pathway; names of forms and residue numbers follow that pathway's proteins.

Steps:

Step 1. GDP-mannose 4,6-dehydratase
Equation: GDP-Man [cytosol] → H2O [cytosol] + GDP-4-dehydro-6-deoxy-D-mannose [cytoplasm]
Catalyst: GDP-mannose 4,6-dehydratase [Golgi membrane], GDP-mannose 4,6-dehydratase activity (EC 4.2.1.47)
Where:
  GDP-Man = GDP-alpha-D-mannose(2-)
  GDP-4-dehydro-6-deoxy-D-mannose = GDP-4-dehydro-6-deoxy-alpha-D-mannose
  GDP-mannose 4,6-dehydratase = any of Homologues of UDP-glucuronate 4-epimerase (LOC_OS09G32670.1), Homologues of NAD dependent epimerase/dehydratase family domain containing protein (LOC_OS04G52730.1), Cla014592, Homologues of NAD dependent epimerase/dehydratase family domain containing protein (LOC_OS03G16980.1), Homologues of UEL-1, Cla020685
  Homologues of UDP-glucuronate 4-epimerase (LOC_OS09G32670.1) = any of Cla018766, Cla022870, Cla005684, Cla010550, Cla021316, Cla006256
  Homologues of NAD dependent epimerase/dehydratase family domain containing protein (LOC_OS04G52730.1) = any of Cla009165, Cla009857
  Homologues of NAD dependent epimerase/dehydratase family domain containing protein (LOC_OS03G16980.1) = any of Cla004684, Cla004011, Cla017869
  Homologues of UEL-1 = any of Cla009165, Cla009857
Leads on, in another pathway, to: GDP-L-fucose synthase

Genes (13): Cla004011, Cla004684, Cla005684, Cla006256, Cla009165, Cla009857, Cla010550, Cla014592, Cla017869, Cla018766, Cla020685, Cla021316, Cla022870

Name of the pathway: GDP-D-rhamnose biosynthesis
Plant Reactome R-CLA-1119428

Part of: Carbohydrate metabolism